Gluconeogenesis in Niallia endozanthoxylica

Class: Carbohydrate biosynthesis. Proteins placed by automatic annotation (unreviewed entries).

Member: glucose-6-phosphate isomerase (EC 5.3.1.9). Genes: pgi (F4V44_18735, A0A5J5HGP0)
  alpha-D-glucose 6-phosphate = beta-D-fructose 6-phosphate [RHEA:11816]
Member: triose-phosphate isomerase (EC 5.3.1.1). Genes: tpiA (F4V44_20405, A0A5J5HCU0)
  D-glyceraldehyde 3-phosphate = dihydroxyacetone phosphate [RHEA:18585]
Member: phosphoenolpyruvate carboxykinase (ATP) (EC 4.1.1.49). Genes: pckA (F4V44_25405, A0A5J5GWR4)
  oxaloacetate + ATP = phosphoenolpyruvate + ADP + CO2 [RHEA:18617]
Member: L-serine ammonia-lyase (EC 4.3.1.17). Genes: sdaAB (F4V44_20935, A0A5J5HAN1), sdaAB (F4V44_08495, A0A5J5HU55)
  L-serine = pyruvate + NH4(+) [RHEA:19169]
